Pathway: Biosynthesis of unsaturated fatty acids - Apteryx mantelli mantelli (North Island brown kiwi)
KEGG pathway aam01040
Organism: Apteryx mantelli mantelli (North Island brown kiwi) (Eukaryotes > Animals > Birds > Palaeognathae)
The steps and any description are KEGG's general ones. This genome's genes are matched to them by orthology.
Class: Metabolism > Lipid metabolism

beta-Oxidation, peroxisome, VLCFA (module M00861, partly present)
Step 1: (6Z,9Z,12Z,15Z,18Z,21Z)-Tetracosahexaenoyl-CoA => (2E,6Z,9Z,12Z,15Z,18Z,21Z)-Tetracosaheptaenoyl-CoA. (6Z,9Z,12Z,15Z,18Z,21Z)-Tetracosahexaenoyl-CoA + Oxygen <=> (2E,6Z,9Z,12Z,15Z,18Z,21Z)-Tetracosaheptaenoyl-CoA + Hydrogen peroxide (R07934, EC 1.3.3.6). Catalysed by acyl-CoA oxidase: ACOX3 (106498739), ACOX1 (106483845).
Step 2: (2E,6Z,9Z,12Z,15Z,18Z,21Z)-Tetracosaheptaenoyl-CoA => (3R,6Z,9Z,12Z,15Z,18Z,21Z)-3-Hydroxytetracosahexaenoyl-CoA. Reaction R07935. No gene is listed for this step.
Step 3: (3R,6Z,9Z,12Z,15Z,18Z,21Z)-3-Hydroxytetracosahexaenoyl-CoA => (6Z,9Z,12Z,15Z,18Z,21Z)-3-Oxotetracosahexaenoyl-CoA. Reaction R07936. No gene is listed for this step.
Step 4: (6Z,9Z,12Z,15Z,18Z,21Z)-3-Oxotetracosahexaenoyl-CoA => (4Z,7Z,10Z,13Z,16Z,19Z)-Docosahexaenoyl-CoA. (4Z,7Z,10Z,13Z,16Z,19Z)-Docosahexaenoyl-CoA + Acetyl-CoA <=> CoA + (6Z,9Z,12Z,15Z,18Z,21Z)-3-Oxotetracosahexaenoyl-CoA (R07937, EC 2.3.1.16, 2.3.1.176). Catalysed by acetyl-CoA acyltransferase 1: ACAA1 (106494846); sterol carrier protein 2: SCP2 (106491062).
Step 5: New starting compound: (6Z,9Z,12Z,15Z,18Z)-Tetracosapentaenoyl-CoA => (2E,6Z,9Z,12Z,15Z,18Z)-Tetracosahexaenoyl-CoA. (6Z,9Z,12Z,15Z,18Z)-Tetracosapentaenoyl-CoA + Oxygen <=> (2E,6Z,9Z,12Z,15Z,18Z)-Tetracosahexaenoyl-CoA + Hydrogen peroxide (R07950, EC 1.3.3.6). Catalysed by acyl-CoA oxidase: ACOX3, ACOX1.
Step 6: (2E,6Z,9Z,12Z,15Z,18Z)-Tetracosahexaenoyl-CoA => (3R,6Z,9Z,12Z,15Z,18Z)-3-Hydroxytetracosapentaenoyl-CoA. Reaction R07951. No gene is listed for this step.
Step 7: (3R,6Z,9Z,12Z,15Z,18Z)-3-Hydroxytetracosapentaenoyl-CoA => (6Z,9Z,12Z,15Z,18Z)-3-Oxotetracosapentaenoyl-CoA. Reaction R07952. No gene is listed for this step.
Step 8: (6Z,9Z,12Z,15Z,18Z)-3-Oxotetracosapentaenoyl-CoA => (4Z,7Z,10Z,13Z,16Z)-Docosapentaenoyl-CoA. (4Z,7Z,10Z,13Z,16Z)-Docosapentaenoyl-CoA + Acetyl-CoA <=> CoA + (6Z,9Z,12Z,15Z,18Z)-3-Oxotetracosapentaenoyl-CoA (R07953, EC 2.3.1.16, 2.3.1.176). Catalysed by acetyl-CoA acyltransferase 1: ACAA1; sterol carrier protein 2: SCP2.

Further reactions
* (4Z,7Z,10Z,13Z,16Z,19Z)-Docosahexaenoyl-CoA => (4Z,7Z,10Z,13Z,16Z,19Z)-Docosahexaenoic acid. (4Z,7Z,10Z,13Z,16Z,19Z)-Docosahexaenoyl-CoA + H2O <=> CoA + (4Z,7Z,10Z,13Z,16Z,19Z)-Docosahexaenoic acid (R08180, EC 3.1.2.2). Catalysed by acyl-coenzyme A thioesterase 1/2/4: 106498097, 106498362, 106498216.
* Palmitoyl-CoA => Hexadecanoic acid. Palmitoyl-CoA + H2O <=> CoA + Hexadecanoic acid (R01274, EC 3.1.2.2). Catalysed by acyl-coenzyme A thioesterase 1/2/4: 106498097, 106498362, 106498216; acyl-coenzyme A thioesterase 7: ACOT7 (106492668).
* Palmitoyl-CoA => 3-Oxostearoyl-CoA + CO2 + CoA. Malonyl-CoA + Palmitoyl-CoA <=> 3-Oxostearoyl-CoA + CoA + CO2 (R07758, EC 2.3.1.199). Catalysed by elongation of very long chain fatty acids protein 6: ELOVL6 (106492101), 106498893.
* 3-Oxostearoyl-CoA + NADPH + H+ => NADP+ + 3-Hydroxyoctadecanoyl-CoA. 3-Oxostearoyl-CoA + NADPH + H+ <=> 3-Hydroxyoctadecanoyl-CoA + NADP+ (R07759, EC 1.1.1.330). Catalysed by 17beta-estradiol 17-dehydrogenase / very-long-chain 3-oxoacyl-CoA reductase: HSD17B12 (106498375).
* 3-Hydroxyoctadecanoyl-CoA => (2E)-Octadecenoyl-CoA. 3-Hydroxyoctadecanoyl-CoA <=> (2E)-Octadecenoyl-CoA + H2O (R07760, EC 4.2.1.134). Catalysed by very-long-chain (3R)-3-hydroxyacyl-CoA dehydratase: HACD2 (106499043), HACD3 (106487656), HACD4 (106484416), HACD1 (106489953).
* NADPH + H+ + (2E)-Octadecenoyl-CoA => Stearoyl-CoA. (2E)-Octadecenoyl-CoA + NADPH + H+ <=> Stearoyl-CoA + NADP+ (R07761, EC 1.3.1.93). Catalysed by very-long-chain enoyl-CoA reductase: TECR (106499774).
* Stearoyl-CoA => Oleoyl-CoA. Stearoyl-CoA + 2 Ferrocytochrome b5 + Oxygen + 2 H+ <=> Oleoyl-CoA + 2 Ferricytochrome b5 + 2 H2O (R02222, EC 1.14.19.1). Catalysed by stearoyl-CoA desaturase (Delta-9 desaturase): SCD5 (106496649), SCD (106497795).
* Oleoyl-CoA => (9Z)-Octadecenoic acid. Oleoyl-CoA + H2O <=> CoA + (9Z)-Octadecenoic acid (R08176, EC 3.1.2.2). Catalysed by acyl-coenzyme A thioesterase 1/2/4: 106498097, 106498362, 106498216; acyl-coenzyme A thioesterase 7: ACOT7.
* Linoleoyl-CoA => gamma-Linolenoyl-CoA. Linoleoyl-CoA + 2 Ferrocytochrome b5 + Oxygen + 2 H+ <=> gamma-Linolenoyl-CoA + 2 Ferricytochrome b5 + 2 H2O (R03814, EC 1.14.19.3). Catalysed by acyl-CoA 6-desaturase (Delta-6 desaturase): 106490046.
* gamma-Linolenoyl-CoA => (6Z,9Z,12Z)-Octadecatrienoic acid. gamma-Linolenoyl-CoA + H2O <=> CoA + (6Z,9Z,12Z)-Octadecatrienoic acid (R08181, EC 3.1.2.2). Catalysed by acyl-coenzyme A thioesterase 1/2/4: 106498097, 106498362, 106498216; acyl-coenzyme A thioesterase 7: ACOT7.
* Linoleoyl-CoA => Linoleate. Linoleoyl-CoA + H2O <=> CoA + Linoleate (R08177, EC 3.1.2.2). Catalysed by acyl-coenzyme A thioesterase 1/2/4: 106498097, 106498362, 106498216; acyl-coenzyme A thioesterase 7: ACOT7.
* (9Z,12Z,15Z)-Octadecatrienoyl-CoA => (6Z,9Z,12Z,15Z)-Octadecatetraenoyl-CoA. (9Z,12Z,15Z)-Octadecatrienoyl-CoA + 2 Ferrocytochrome b5 + Oxygen + 2 H+ <=> (6Z,9Z,12Z,15Z)-Octadecatetraenoyl-CoA + 2 Ferricytochrome b5 + 2 H2O (R07933, EC 1.14.19.3). Catalysed by acyl-CoA 6-desaturase (Delta-6 desaturase): 106490046.
* (9Z,12Z,15Z)-Octadecatrienoyl-CoA => (9Z,12Z,15Z)-Octadecatrienoic acid. (9Z,12Z,15Z)-Octadecatrienoyl-CoA + H2O <=> CoA + (9Z,12Z,15Z)-Octadecatrienoic acid (R08178, EC 3.1.2.2). Catalysed by acyl-coenzyme A thioesterase 1/2/4: 106498097, 106498362, 106498216; acyl-coenzyme A thioesterase 7: ACOT7.
* Oleoyl-CoA => (6Z,9Z)-Octadecadienoyl-CoA. Oleoyl-CoA + 2 Ferrocytochrome b5 + Oxygen + 2 H+ <=> (6Z,9Z)-Octadecadienoyl-CoA + 2 Ferricytochrome b5 + 2 H2O (R12167, EC 1.14.19.3). Catalysed by acyl-CoA 6-desaturase (Delta-6 desaturase): 106490046.
* Stearoyl-CoA => Octadecanoic acid. Stearoyl-CoA + H2O <=> CoA + Octadecanoic acid (R08174, EC 3.1.2.2). Catalysed by acyl-coenzyme A thioesterase 1/2/4: 106498097, 106498362, 106498216; acyl-coenzyme A thioesterase 7: ACOT7.
* Eicosanoyl-CoA => Icosanoic acid. Eicosanoyl-CoA + H2O <=> CoA + Icosanoic acid (R08175, EC 3.1.2.2). Catalysed by acyl-coenzyme A thioesterase 1/2/4: 106498097, 106498362, 106498216.
* (9Z,12Z,15Z,18Z,21Z)-Tetracosapentaenoyl-CoA => (6Z,9Z,12Z,15Z,18Z,21Z)-Tetracosahexaenoyl-CoA. (9Z,12Z,15Z,18Z,21Z)-Tetracosapentaenoyl-CoA + 2 Ferrocytochrome b5 + Oxygen + 2 H+ <=> (6Z,9Z,12Z,15Z,18Z,21Z)-Tetracosahexaenoyl-CoA + 2 Ferricytochrome b5 + 2 H2O (R11110, EC 1.14.19.3). Catalysed by acyl-CoA 6-desaturase (Delta-6 desaturase): 106490046.
* (9Z,12Z,15Z,18Z)-Tetracosatetraenoyl-CoA => (6Z,9Z,12Z,15Z,18Z)-Tetracosapentaenoyl-CoA. (9Z,12Z,15Z,18Z)-Tetracosatetraenoyl-CoA + 2 Ferrocytochrome b5 + Oxygen + 2 H+ <=> (6Z,9Z,12Z,15Z,18Z)-Tetracosapentaenoyl-CoA + 2 Ferricytochrome b5 + 2 H2O (R11111, EC 1.14.19.3). Catalysed by acyl-CoA 6-desaturase (Delta-6 desaturase): 106490046.
* Icosenoyl-CoA => (8Z,11Z)-Icosadienoyl-CoA. Icosenoyl-CoA + 2 Ferrocytochrome b5 + Oxygen + 2 H+ <=> (8Z,11Z)-Icosadienoyl-CoA + 2 Ferricytochrome b5 + 2 H2O (R12168, EC 1.14.19.3). Catalysed by acyl-CoA 6-desaturase (Delta-6 desaturase): 106490046.
* (8Z,11Z)-Icosadienoyl-CoA => (5Z,8Z,11Z)-Icosatrienoyl-CoA. (8Z,11Z)-Icosadienoyl-CoA + 2 Ferrocytochrome b5 + Oxygen + 2 H+ <=> (5Z,8Z,11Z)-Icosatrienoyl-CoA + 2 Ferricytochrome b5 + 2 H2O (R12169, EC 1.14.19.44). Catalysed by acyl-CoA (8-3)-desaturase (Delta-5 desaturase): 106490039, 106490040, FADS1 (106490045).
* (11Z,14Z,17Z)-Icosatrienoyl-CoA => (8Z,11Z,14Z,17Z)-Icosatetraenoyl-CoA. (11Z,14Z,17Z)-Icosatrienoyl-CoA + 2 Ferrocytochrome b5 + Oxygen + 2 H+ <=> (8Z,11Z,14Z,17Z)-Icosatetraenoyl-CoA + 2 Ferricytochrome b5 + 2 H2O (R12170, EC 1.14.19.3). Catalysed by acyl-CoA 6-desaturase (Delta-6 desaturase): 106490046.
* (8Z,11Z,14Z,17Z)-Icosatetraenoyl-CoA => (5Z,8Z,11Z,14Z,17Z)-Icosapentaenoyl-CoA. (8Z,11Z,14Z,17Z)-Icosatetraenoyl-CoA + 2 Ferrocytochrome b5 + Oxygen + 2 H+ <=> (5Z,8Z,11Z,14Z,17Z)-Icosapentaenoyl-CoA + 2 Ferricytochrome b5 + 2 H2O (R11060, EC 1.14.19.44). Catalysed by acyl-CoA (8-3)-desaturase (Delta-5 desaturase): 106490039, 106490040, FADS1.
* (5Z,8Z,11Z,14Z,17Z)-Icosapentaenoyl-CoA => (5Z,8Z,11Z,14Z,17Z)-Icosapentaenoic acid. (5Z,8Z,11Z,14Z,17Z)-Icosapentaenoyl-CoA + H2O <=> CoA + (5Z,8Z,11Z,14Z,17Z)-Icosapentaenoic acid (R08179, EC 3.1.2.2). Catalysed by acyl-coenzyme A thioesterase 1/2/4: 106498097, 106498362, 106498216.
* (11Z,14Z)-Icosadienoyl-CoA => 8,11,14-Eicosatrienoyl-CoA. (11Z,14Z)-Icosadienoyl-CoA + 2 Ferrocytochrome b5 + Oxygen + 2 H+ <=> 8,11,14-Eicosatrienoyl-CoA + 2 Ferricytochrome b5 + 2 H2O (R12171, EC 1.14.19.3). Catalysed by acyl-CoA 6-desaturase (Delta-6 desaturase): 106490046.
* 8,11,14-Eicosatrienoyl-CoA => Dihomo-gamma-linolenate. 8,11,14-Eicosatrienoyl-CoA + H2O <=> CoA + Dihomo-gamma-linolenate (R08182, EC 3.1.2.2). Catalysed by acyl-coenzyme A thioesterase 1/2/4: 106498097, 106498362, 106498216.
* 8,11,14-Eicosatrienoyl-CoA => Arachidonyl-CoA. 8,11,14-Eicosatrienoyl-CoA + 2 Ferrocytochrome b5 + Oxygen + 2 H+ <=> Arachidonyl-CoA + 2 Ferricytochrome b5 + 2 H2O (R11059, EC 1.14.19.44). Catalysed by acyl-CoA (8-3)-desaturase (Delta-5 desaturase): 106490039, 106490040, FADS1.
* Arachidonyl-CoA => Arachidonate. Arachidonyl-CoA + H2O <=> CoA + Arachidonate (R08183, EC 3.1.2.2). Catalysed by acyl-coenzyme A thioesterase 1/2/4: 106498097, 106498362, 106498216.
* Palmitoyl-CoA => Sapienoyl-CoA. Palmitoyl-CoA + 2 Ferrocytochrome b5 + Oxygen + 2 H+ <=> Sapienoyl-CoA + 2 Ferricytochrome b5 + 2 H2O (R12172, EC 1.14.19.3). Catalysed by acyl-CoA 6-desaturase (Delta-6 desaturase): 106490046.
* Palmitoyl-CoA => Palmitoleoyl-CoA. Palmitoyl-CoA + 2 Ferrocytochrome b5 + Oxygen + 2 H+ <=> Palmitoleoyl-CoA + 2 Ferricytochrome b5 + 2 H2O (R12173, EC 1.14.19.1). Catalysed by stearoyl-CoA desaturase (Delta-9 desaturase): SCD5, SCD.

Other genes on the map
* ELOVL1 (106499470): ELOVL fatty acid elongase 1 [K10247; EC 2.3.1.199]
* ELOVL2 (106483674): ELOVL fatty acid elongase 2 [K10205; EC 2.3.1.199]
* 106488771: elongation of very long chain fatty acids protein 4-like [K10249; EC 2.3.1.199]
* ELOVL4 (106489580): ELOVL fatty acid elongase 4 [K10249; EC 2.3.1.199]
* ELOVL5 (106493256): ELOVL fatty acid elongase 5 [K10244; EC 2.3.1.199]
* 106496820: elongation of very long chain fatty acids protein 7-like [K10250; EC 2.3.1.199]
* 106494986: acyl-coenzyme A amino acid N-acyltransferase 2-like [K00659; EC 2.3.1.65, 3.1.2.27, 3.1.2.2]

Modules complete in this genome
* Fatty acid elongation in endoplasmic reticulum (M00415)
